Organism: Helicobacter muridarum. Proteins placed by automatic annotation (unreviewed entries).

Sub-pathway: UDP from UMP (UMPK route)
Step 1 of 1: UMP kinase (EC 2.7.4.22). Genes: pyrH (NCTC12714_00699, A0A099U008)
  UMP + ATP = UDP + ADP [RHEA:24400]

Sub-pathway: CTP from UDP
Step 2 of 2: CTP synthase (glutamine hydrolyzing) (EC 6.3.4.2). Genes: pyrG (NCTC12714_01937, A0A099TVI3)
  UTP + L-glutamine + ATP + H2O = CTP + L-glutamate + ADP + phosphate + 2 H(+) [RHEA:26426]
  L-glutamine + H2O = L-glutamate + NH4(+) [RHEA:15889]
  UTP + NH4(+) + ATP = CTP + ADP + phosphate + 2 H(+) [RHEA:16597]

Pathway: CTP biosynthesis via de novo pathway (pyrimidine metabolism) in Helicobacter muridarum.
